FMN biosynthesis in Hazenella coriacea

Class: Cofactor biosynthesis. Proteins placed by automatic annotation (unreviewed entries).

Sub-pathway: FMN from riboflavin (ATP route)
Step 1 of 1: riboflavin kinase (EC 2.7.1.26); FAD synthase (EC 2.7.7.2). Genes: EDD58_11116 (A0A4R3L049)
  riboflavin + ATP = FMN + ADP + H(+) [RHEA:14357]
  FMN + ATP + H(+) = FAD + diphosphate [RHEA:17237]
